A KEGG organism pathway
Organism: Porcisia hertigi (Eukaryotes > Protists > Euglenozoa > Kinetoplasts)
Derived from the reference map by orthology, which does not show that the pathway is active here.

## Reaction sequence 1
Step 1: L-Glutamate => L-Glutamyl 5-phosphate. ATP + L-Glutamate <=> ADP + L-Glutamyl 5-phosphate (R00239, EC 2.7.2.11). Catalysed by glutamate 5-kinase: JKF63_04329 (94290392).
Step 2: L-Glutamyl 5-phosphate => L-Glutamate 5-semialdehyde. L-Glutamate 5-semialdehyde + Orthophosphate + NADP+ <=> L-Glutamyl 5-phosphate + NADPH + H+ (R03313, EC 1.2.1.41). Catalysed by glutamate-5-semialdehyde dehydrogenase: JKF63_02684 (94288785).
Step 3: L-Glutamate 5-semialdehyde <=> (S)-1-Pyrroline-5-carboxylate. L-Glutamate 5-semialdehyde <=> (S)-1-Pyrroline-5-carboxylate + H2O (R03314). Non-enzymatic.
Step 4: (S)-1-Pyrroline-5-carboxylate <=> L-Proline. L-Proline + NADP+ <=> (S)-1-Pyrroline-5-carboxylate + NADPH + H+ (R01251, EC 1.5.1.2). Catalysed by pyrroline-5-carboxylate reductase: JKF63_06361 (94292388).

## Reaction sequence 2
Step 1: L-Arginine => L-Ornithine. L-Arginine + H2O <=> L-Ornithine + Urea (R00551, EC 3.5.3.1). Catalysed by arginase: JKF63_01138 (94287264).
Step 2: L-Ornithine => Putrescine. L-Ornithine <=> Putrescine + CO2 (R00670, EC 4.1.1.17). Catalysed by ornithine decarboxylase: JKF63_07473 (94293487).

## Reaction sequence 3
Step 1: L-Proline => (S)-1-Pyrroline-5-carboxylate. L-Proline + Quinone <=> (S)-1-Pyrroline-5-carboxylate + Hydroquinone (R01253, EC 1.5.5.2). Catalysed by proline dehydrogenase: JKF63_04192 (94290262).
Step 2: (S)-1-Pyrroline-5-carboxylate <=> L-Glutamate 5-semialdehyde. L-Glutamate 5-semialdehyde <=> (S)-1-Pyrroline-5-carboxylate + H2O (R03314). Non-enzymatic.
Step 3: L-Glutamate 5-semialdehyde => L-Glutamate. L-Glutamate 5-semialdehyde + NADP+ + H2O <=> L-Glutamate + NADPH + H+ (R13148, EC 1.2.1.88). Catalysed by 1-pyrroline-5-carboxylate dehydrogenase: JKF63_07710 (94293718).

## Reaction sequence 4 (genes listed for only part of it)
Step 1: L-Arginine => Agmatine. Reaction R00566. No gene is listed for this step.
Step 2: Agmatine => Putrescine. Reaction R01157. No gene is listed for this step.
Step 3: New starting compound: S-Adenosyl-L-methionine => S-Adenosylmethioninamine. S-Adenosyl-L-methionine + H+ <=> S-Adenosylmethioninamine + CO2 (R00178, EC 4.1.1.50). Catalysed by S-adenosylmethionine decarboxylase: JKF63_03102 (94289200).
Step 4: S-Adenosylmethioninamine + Putrescine => Spermidine. S-Adenosylmethioninamine + Putrescine <=> 5'-Methylthioadenosine + Spermidine (R01920, EC 2.5.1.16). Catalysed by spermidine synthase: JKF63_07250 (94293267).

## Further reactions
N4-Acetylaminobutanal => 4-Acetamidobutanoate. N4-Acetylaminobutanal + NAD+ + H2O <=> 4-Acetamidobutanoate + NADH + H+ (R05050, EC 1.2.1.3). Catalysed by aldehyde dehydrogenase (NAD+): JKF63_04613 (94290672).
(S)-1-Pyrroline-5-carboxylate <=> L-Proline. L-Proline + NAD+ <=> (S)-1-Pyrroline-5-carboxylate + NADH + H+ (R01248, EC 1.5.1.2). Catalysed by pyrroline-5-carboxylate reductase: JKF63_06361.
4-Aminobutyraldehyde => 4-Aminobutanoate. 4-Aminobutyraldehyde + NADP+ + H2O <=> 4-Aminobutanoate + NADPH + H+ (R01986, EC 1.2.1.3). Catalysed by aldehyde dehydrogenase (NAD+): JKF63_04613.
4-Aminobutyraldehyde => 4-Aminobutanoate. 4-Aminobutyraldehyde + NAD+ + H2O <=> 4-Aminobutanoate + NADH + H+ (R02549, EC 1.2.1.3). Catalysed by aldehyde dehydrogenase (NAD+): JKF63_04613.
L-Glutamate 5-semialdehyde => L-Glutamate. L-Glutamate 5-semialdehyde + NAD+ + H2O <=> L-Glutamate + NADH + H+ (R00245, EC 1.2.1.88). Catalysed by 1-pyrroline-5-carboxylate dehydrogenase: JKF63_07710.
(S)-1-Pyrroline-5-carboxylate => L-Glutamate. (S)-1-Pyrroline-5-carboxylate + NAD+ + 2 H2O <=> L-Glutamate + NADH + H+ (R00707, EC 1.2.1.88). Catalysed by 1-pyrroline-5-carboxylate dehydrogenase: JKF63_07710.
L-1-Pyrroline-3-hydroxy-5-carboxylate => Hydroxyproline. Hydroxyproline + NAD+ <=> L-1-Pyrroline-3-hydroxy-5-carboxylate + NADH + H+ (R03291, EC 1.5.1.2). Catalysed by pyrroline-5-carboxylate reductase: JKF63_06361.
L-1-Pyrroline-3-hydroxy-5-carboxylate => Hydroxyproline. Hydroxyproline + NADP+ <=> L-1-Pyrroline-3-hydroxy-5-carboxylate + NADPH + H+ (R03293, EC 1.5.1.2). Catalysed by pyrroline-5-carboxylate reductase: JKF63_06361.
L-4-Hydroxyglutamate semialdehyde => L-erythro-4-Hydroxyglutamate. L-erythro-4-Hydroxyglutamate + NADH + H+ <=> L-4-Hydroxyglutamate semialdehyde + NAD+ + H2O (R05051, EC 1.2.1.88). Catalysed by 1-pyrroline-5-carboxylate dehydrogenase: JKF63_07710.
L-erythro-4-Hydroxyglutamate => (4R)-4-Hydroxy-2-oxoglutarate. L-erythro-4-Hydroxyglutamate + 2-Oxoglutarate <=> (4R)-4-Hydroxy-2-oxoglutarate + L-Glutamate (R05052, EC 2.6.1.1). Catalysed by aspartate aminotransferase, cytoplasmic: JKF63_01076 (94287202), JKF63_01077 (94287203), JKF63_01078 (94287204); aspartate aminotransferase, mitochondrial: JKF63_01557 (94287680).
L-1-Pyrroline-3-hydroxy-5-carboxylate => L-erythro-4-Hydroxyglutamate. L-1-Pyrroline-3-hydroxy-5-carboxylate + NAD+ + 2 H2O <=> L-erythro-4-Hydroxyglutamate + NADH + H+ (R04444, EC 1.2.1.88). Catalysed by 1-pyrroline-5-carboxylate dehydrogenase: JKF63_07710.
L-1-Pyrroline-3-hydroxy-5-carboxylate => L-erythro-4-Hydroxyglutamate. L-1-Pyrroline-3-hydroxy-5-carboxylate + NADP+ + 2 H2O <=> L-erythro-4-Hydroxyglutamate + NADPH + H+ (R04445, EC 1.2.1.88). Catalysed by 1-pyrroline-5-carboxylate dehydrogenase: JKF63_07710.

This pathway is Arginine and proline metabolism - Porcisia hertigi.
KEGG pathway phet00330
Class: Metabolism > Amino acid metabolism

## Modules complete in this genome
Polyamine biosynthesis, arginine => ornithine => putrescine (M00134)
Proline biosynthesis, glutamate => proline (M00015)
Proline degradation, proline => glutamate (M00970)
